Ribosome - Thioalkalivibrio nitratireducens
KEGG pathway tni03010
Organism: Thioalkalivibrio nitratireducens (Prokaryotes > Bacteria > other Gammaproteobacteria > Thioalkalivibrio)
Genes are placed on KEGG's reference pathway by orthology. The organism may not use every step.
Class: Genetic Information Processing > Translation

[Genes]
* TVNIR_r03: 16S ribosomal RNA [K01977]
* TVNIR_r02: 23S ribosomal RNA [K01980]
* TVNIR_r01: 5S ribosomal RNA [K01985]
* rpsA_[H] (TVNIR_1806): SSU ribosomal protein S1p [K02945]
* rpsB_[H] (TVNIR_1972): SSU ribosomal protein S2p (SAe) [K02967]
* rpsC_[H] (TVNIR_2568): SSU ribosomal protein S3p (S3e) [K02982]
* TVNIR_2551: SSU ribosomal protein S4p (S9e) [K02986]
* rpsE_[H] (TVNIR_2557): SSU ribosomal protein S5p (S2e) [K02988]
* rpsF_[H] (TVNIR_3260): SSU ribosomal protein S6p [K02990]
* rpsG_[H] (TVNIR_2578): SSU ribosomal protein S7p (S5e) [K02992]
* rpsH_[H] (TVNIR_2560): SSU ribosomal protein S8p (S15Ae) [K02994]
* rpsI_[H] (TVNIR_3187): SSU ribosomal protein S9p (S16e) [K02996]
* rpsJ_[H] (TVNIR_2575): SSU ribosomal protein S10p (S20e) [K02946]
* rpsK_[H] (TVNIR_2552): SSU ribosomal protein S11p (S14e) [K02948]
* rpsL_[H] (TVNIR_2579): SSU ribosomal protein S12p (S23e) [K02950]
* rpsM_[H] (TVNIR_2553): SSU ribosomal protein S13p (S18e) [K02952]
* rpsN_[H] (TVNIR_2561): SSU ribosomal protein S14p (S29e) [K02954]
* rpsO_[H] (TVNIR_3107): SSU ribosomal protein S15p (S13e) [K02956]
* rpsP_[H] (TVNIR_3424): SSU ribosomal protein S16p [K02959]
* rpsQ_[H] (TVNIR_2565): SSU ribosomal protein S17p (S11e) [K02961]
* rpsR_[H] (TVNIR_3259): SSU ribosomal protein S18p [K02963]
* rpsS_[H] (TVNIR_2570): SSU ribosomal protein S19p (S15e) [K02965]
* rpsT_[H] (TVNIR_0164): SSU ribosomal protein S20p [K02968]
* rpsU_[H] (TVNIR_3478): SSU ribosomal protein S21p [K02970]
* rplA_[H] (TVNIR_2584): LSU ribosomal protein L1p (L10Ae) [K02863]
* rplB_[H] (TVNIR_2571): LSU ribosomal protein L2p (L8e) [K02886]
* rplC_[H] (TVNIR_2574): LSU ribosomal protein L3p (L3e) [K02906]
* rplD_[H] (TVNIR_2573): LSU ribosomal protein L4p (L1e) [K02926]
* rplE_[H] (TVNIR_2562): LSU ribosomal protein L5p (L11e) [K02931]
* TVNIR_2559: LSU ribosomal protein L6p (L9e) [K02933]
* rplI_[H] (TVNIR_3257): LSU ribosomal protein L9p [K02939]
* rplJ_[H] (TVNIR_2583): LSU ribosomal protein L10p (P0) [K02864]
* rplK_[H] (TVNIR_2585): LSU ribosomal protein L11p (L12e) [K02867]
* rplL_[H] (TVNIR_2582): LSU ribosomal protein L7/L12 (P1/P2) [K02935]
* rplM_[H] (TVNIR_3188): LSU ribosomal protein L13p (L13Ae) [K02871]
* rplN_[H] (TVNIR_2564): LSU ribosomal protein L14p (L23e) [K02874]
* rplO_[H] (TVNIR_2555): LSU ribosomal protein L15p (L27Ae) [K02876]
* rplP_[H] (TVNIR_2567): LSU ribosomal protein L16p (L10e) [K02878]
* rplQ_[H] (TVNIR_2549): LSU ribosomal protein L17p [K02879]
* TVNIR_2558: LSU ribosomal protein L18p (L5e) [K02881]
* rplS_[H] (TVNIR_3421): LSU ribosomal protein L19p [K02884]
* rplT_[H] (TVNIR_2217): LSU ribosomal protein L20p [K02887]
* rplU_[H] (TVNIR_0160): LSU ribosomal protein L21p [K02888]
* rplV_[H] (TVNIR_2569): LSU ribosomal protein L22p (L17e) [K02890]
* rplW_[H] (TVNIR_2572): LSU ribosomal protein L23p (L23Ae) [K02892]
* rplX_[H] (TVNIR_2563): LSU ribosomal protein L24p (L26e) [K02895]
* rplY_[H] (TVNIR_2672): LSU ribosomal protein L25p [K02897]
* TVNIR_0161: LSU ribosomal protein L27p [K02899]
* rpmB_[H] (TVNIR_0106): LSU ribosomal protein L28p [K02902]
* rpmC_[H] (TVNIR_2566): LSU ribosomal protein L29p (L35e) [K02904]
* rpmD_[H] (TVNIR_2556): LSU ribosomal protein L30p (L7e) [K02907]
* TVNIR_0227: LSU ribosomal protein L31p [K02909]
* rpmF_[H] (TVNIR_1373): LSU ribosomal protein L32p [K02911]
* rpmG_[H] (TVNIR_0105): LSU ribosomal protein L33p [K02913]
* TVNIR_3810: LSU ribosomal protein L34p [K02914]
* TVNIR_2218: LSU ribosomal protein L35p [K02916]
